Organism: Flavobacterium urumqiense. Proteins placed by automatic annotation (unreviewed entries).

Member: starch synthase (EC 2.4.1.21). Genes: glgA (SAMN04488130_104196, A0A1H5WIC7)
  [(1->4)-alpha-D-glucosyl](n) + ADP-alpha-D-glucose = [(1->4)-alpha-D-glucosyl](n+1) + ADP + H(+) [RHEA:18189]
Other members. Genes: glgB (SAMN04488130_104194, A0A1H5WI25)

Pathway: glycogen biosynthesis (glycan biosynthesis) in Flavobacterium urumqiense.
